Tricarboxylic acid cycle in Drosophila albomicans

Class: Carbohydrate metabolism. Proteins placed by automatic annotation (unreviewed entries).

Sub-pathway: isocitrate from oxaloacetate
Step 1 of 2: citrate synthase (unknown stereospecificity) (EC 2.3.3.16); citrate (Si)-synthase (EC 2.3.3.1). Genes: LOC117564754 (A0A6P8W7Y6), LOC117570043 (A0A6P8X1C8)
  oxaloacetate + acetyl-CoA + H2O = citrate + CoA + H(+) [RHEA:16845]
Step 2 of 2: aconitate hydratase (EC 4.2.1.3). Genes: LOC117564067 (A0A6P8W567), LOC117574206 (A0A6P8XC25), LOC117574207 (A0A6P8ZBF7)
  citrate = D-threo-isocitrate [RHEA:10336]

Sub-pathway: succinate from succinyl-CoA (ligase route)
Step 1 of 1: succinate--CoA ligase (ADP-forming) (EC 6.2.1.5); succinate--CoA ligase (GDP-forming) (EC 6.2.1.4). Genes: LOC117573921 (A0A6P8XAU5), LOC117570924 (A0A6P8XBJ2), LOC117577860 (A0A6P8Y5F1)
  succinate + ATP + CoA = succinyl-CoA + ADP + phosphate [RHEA:17661]
  GTP + succinate + CoA = succinyl-CoA + GDP + phosphate [RHEA:22120]
Step 1 of 1: succinate--CoA ligase (GDP-forming) (EC 6.2.1.4). Genes: LOC117569089 (A0A6P8YET7)
  GTP + succinate + CoA = succinyl-CoA + GDP + phosphate [RHEA:22120]

Sub-pathway: fumarate from succinate (eukaryal route)
Step 1 of 1: succinate dehydrogenase (EC 1.3.5.1). Genes: LOC117572271 (A0A6P8X3V6), LOC117570004 (A0A6P8X7L2), LOC117572467 (A0A6P8XIE6), LOC117578192 (A0A6P8XRV4)
  a quinone + succinate = fumarate + a quinol [RHEA:40523]

Not placed at a step:
Other members. Genes: LOC117571277 (A0A6P8WZL8), LOC117571227 (A0A6P8XCK5), LOC117577997 (A0A6P8XQS0), LOC117577996 (A0A6P8Y678)
